MapMan bin: Protein homeostasis > ubiquitin-proteasome system > ubiquitin-fold protein deconjugation > ubiquitin deconjugation > UBP deubiquitinase activities > deubiquitinase (UBP3-4)
Species: Chlamydomonas reinhardtii
Database: MapMan bin assignment (PLAZA 5.0)
Identifier: 19.2.3.1.1.2
Parent bin: Protein homeostasis > ubiquitin-proteasome system > ubiquitin-fold protein deconjugation > ubiquitin deconjugation > UBP deubiquitinase activities

Genes assigned to this bin (1):
- CHLRE_06g250750v5 (uncharacterized protein)
